Peptidoglycan biosynthesis in unclassified Bacteroides (metagenomic species pangenome msp_0149)
Subsystem of Gut microbiome atlas model msp_0149, a genome-scale metabolic model of unclassified Bacteroides (metagenomic species pangenome msp_0149). It holds 8 reactions.
The model file names no subsystems; reactions are grouped by the subsystem or pathway that their identifiers have in BiGG, VMH, KEGG or MetaCyc, so a group may be only a fragment of its pathway.

reaction | equation | compartment | EC | gene rule | PMID
UDP-N-acetylmuramoyl-L-alanyl-D-glutamyl-L-lysine:alanyl-D-alanine | ATP + Ala-Ala + UDP-N-acetylmuramoyl-L-alanyl-D-glutamyl-L-lysine → ADP + Phosphate + H+ + UDP-N-acetylmuramoyl-L-alanyl-D-glutamyl-L-lysyl-D-alanyl-D-alanine | cytosol | 6.3.2.10 | - | -
UDP-N-acetylmuramoyl-L-alanyl-D-glutamyl-L-lysine:alanyl-D-alanine | ATP + Ala-Ala + UDP-N-acetylmuramoyl-L-alanyl-gamma-D-glutamyl-L-lysine → ADP + Phosphate + H+ + UDPMurAc(oyl-L-Ala-D-gamma-Glu-L-Lys-D-Ala-D-Ala) | cytosol | 6.3.2.10 | - | -
UDPMurAc(oyl-L-Ala-D-gamma-Glu-L-Lys-D-Ala-D-Ala):undecaprenyl- | Undecaprenylphosphate + UDPMurAc(oyl-L-Ala-D-gamma-Glu-L-Lys-D-Ala-D-Ala) ⇌ UMP + MurAc(oyl-L-Ala-D-gamma-Glu-L-Lys-D-Ala-D-Ala)-diphospho- undecaprenol | cytosol | 2.7.8.13 | - | -
UDPMurAc(oyl-L-Ala-D-gamma-Glu-L-Lys-D-Ala-D-Ala):undecaprenyl- | Undecaprenylphosphate + UDP-N-acetylmuramoyl-L-alanyl-D-glutamyl-6-carboxy-L-lysyl-D-alanyl- D-alanine ⇌ UMP + Undecaprenyl-diphospho-N-acetylmuramoyl-L-alanyl-D-glutamyl-meso-2-6-diaminopimeloyl-D-alanyl-D-alanine | cytosol | 2.7.8.13 | - | -
UDP-N-acetylglucosamine-N-acetylmuramyl-(pentapeptide)pyrophosphoryl-undecaprenol N-acetylglucosamine transferase | UDP-N-acetylglucosamine + Undecaprenyl-diphospho-N-acetylmuramoyl-L-alanyl-D-glutamyl-meso-2-6-diaminopimeloyl-D-alanyl-D-alanine ⇌ UDP + Undecaprenyl-diphospho-N-acetylmuramoyl--N-acetylglucosamine-L-ala-D-glu-meso-2-6-diaminopimeloyl-D-ala-D-ala | cytosol | 2.4.1.227 | - | -
UDP-N-acetylglucosamine-N-acetylmuramyl-(pentapeptide)pyrophosphoryl-undecaprenol N-acetylglucosamine transferase | UDP-N-acetylglucosamine + MurAc(oyl-L-Ala-D-gamma-Glu-L-Lys-D-Ala-D-Ala)-diphospho- undecaprenol ⇌ UDP + Undecaprenyl-diphospho-N-acetylmuramoyl-(N-acetylglucosamine)-L-alanyl-gamma-D-glutamyl-L-lysyl-D-alanyl-D-alanine | cytosol | 2.4.1.227 | - | -
Undecaprenyl-diphospho-N-acetylmuramoyl-(N-acetylglucosamine)- | ATP + NH3 + Undecaprenyl-diphospho-N-acetylmuramoyl-(N-acetylglucosamine)-L-alanyl-gamma-D-glutamyl-L-lysyl-D-alanyl-D-alanine → ADP + Phosphate + H+ + Undecaprenyl-diphospho-N-acetylmuramoyl-(N-acetylglucosamine)-L-alanyl-D-isoglutaminyl-L-lysyl-D-alanyl-D-alanine | cytosol | 6.3.1.2 | - | -
Undecaprenyl-diphosphate phosphohydrolase | H2O + Bactoprenyl diphosphate → Phosphate + H+ + Undecaprenylphosphate | cytosol | 3.6.1.27 | - | -